Organism: Noviherbaspirillum galbum. Proteins placed by automatic annotation (unreviewed entries).

Other members. Genes: G3574_04640 (A0A6B3SHL5)

Pathway: UDP-alpha-D-xylose biosynthesis (nucleotide-sugar biosynthesis) in Noviherbaspirillum galbum.
